Pathway: Fructose and mannose metabolism - Carya illinoinensis (pecan)
KEGG pathway cill00051
Organism: Carya illinoinensis (pecan) (Eukaryotes > Plants > Eudicots > Walnut family)
Projected from a reference pathway through KEGG orthologs, so not all of it need apply to this organism.
Class: Metabolism > Carbohydrate metabolism

[GDP-Man biosynthesis, Man => GDP-Man (module M01015, complete in this genome)]
Step 1: D-Mannose => D-Mannose 6-phosphate. ATP + D-Mannose <=> ADP + D-Mannose 6-phosphate (R01326, EC 2.7.1.1). Catalysed by hexokinase: 122317285, 122304481, 122292353, 122308130, 122293395.
Step 2: D-Mannose 6-phosphate <=> D-Mannose 1-phosphate (R01818, EC 5.4.2.8). Catalysed by phosphomannomutase: 122309657, 122298448.
Step 3: D-Mannose 1-phosphate => GDP-mannose. GTP + D-Mannose 1-phosphate <=> Diphosphate + GDP-mannose (R00885, EC 2.7.7.13). Catalysed by mannose-1-phosphate guanylyltransferase: 122277792, 122281209, 122301438, 122302526, 122291430.

[GDP-L-Fuc biosynthesis, GDP-Man => GDP-L-Fuc (module M01016, complete in this genome)]
Step 1: GDP-mannose => GDP-4-dehydro-6-deoxy-D-mannose. GDP-mannose <=> GDP-4-dehydro-6-deoxy-D-mannose + H2O (R00888, EC 4.2.1.47). Catalysed by GDPmannose 4,6-dehydratase: 122318767.
Step 2: GDP-4-dehydro-6-deoxy-D-mannose => GDP-L-fucose. GDP-L-fucose + NADP+ <=> GDP-4-dehydro-6-deoxy-D-mannose + NADPH + H+ (R05692, EC 1.1.1.271). Catalysed by GDP-L-fucose synthase: 122297626, 122298400.

[Further reactions]
* D-Fructose 6-phosphate <=> D-Mannose 6-phosphate. D-Mannose 6-phosphate <=> D-Fructose 6-phosphate (R00772, EC 5.3.1.8). Catalysed by mannose-6-phosphate isomerase: 122302816.
* D-Fructose => D-Fructose 6-phosphate. ATP + D-Fructose <=> ADP + D-Fructose 6-phosphate (R00760, EC 2.7.1.1, 2.7.1.4). Catalysed by hexokinase: 122317285, 122304481, 122292353, 122308130, 122293395; fructokinase: 122300166, 122313924, 122302879, 122303180, 122307935.
* D-Fructose 6-phosphate => D-Fructose 1,6-bisphosphate. ATP + D-Fructose 6-phosphate <=> ADP + D-Fructose 1,6-bisphosphate (R00756, EC 2.7.1.11). Catalysed by 6-phosphofructokinase 1: 122297523, 122280076, 122300998, 122315807, 122316072, 122304412, 122319079, 122308566.
* D-Fructose 1,6-bisphosphate => D-Fructose 6-phosphate. D-Fructose 1,6-bisphosphate + H2O <=> D-Fructose 6-phosphate + Orthophosphate (R00762, EC 3.1.3.11). Catalysed by fructose-1,6-bisphosphatase I: 122277733, 122310876, 122311264, 122299290.
* D-Fructose 6-phosphate <=> D-Fructose 1,6-bisphosphate. Diphosphate + D-Fructose 6-phosphate <=> Orthophosphate + D-Fructose 1,6-bisphosphate (R00764, EC 2.7.1.90). Catalysed by diphosphate-dependent phosphofructokinase: 122277769, 122279264, 122316740, 122274226.
* D-Fructose 1,6-bisphosphate <=> D-Glyceraldehyde 3-phosphate. D-Fructose 1,6-bisphosphate <=> Glycerone phosphate + D-Glyceraldehyde 3-phosphate (R01068, EC 4.1.2.13). Catalysed by fructose-bisphosphate aldolase, class I: 122310954, 122278758, 122314257, 122290037, 122275793.
* D-Glyceraldehyde 3-phosphate <=> Glycerone phosphate (R01015, EC 5.3.1.1). Catalysed by triosephosphate isomerase (TIM): 122311071, 122291061, 122291576.
* beta-D-Fructose 2,6-bisphosphate => D-Fructose 6-phosphate. beta-D-Fructose 2,6-bisphosphate + H2O <=> D-Fructose 6-phosphate + Orthophosphate (R00763, EC 3.1.3.46). Catalysed by 6-phosphofructo-2-kinase / fructose-2,6-biphosphatase 3: 122291778, 122294259.
* D-Fructose 1-phosphate <=> Glycerone phosphate + D-Glyceraldehyde (R02568, EC 4.1.2.13). Catalysed by fructose-bisphosphate aldolase, class I: 122310954, 122278758, 122314257, 122290037, 122275793.
* beta-D-Fructose 2,6-bisphosphate => beta-D-Fructose 6-phosphate. beta-D-Fructose 2,6-bisphosphate + H2O <=> beta-D-Fructose 6-phosphate + Orthophosphate (R02731, EC 3.1.3.46). Catalysed by 6-phosphofructo-2-kinase / fructose-2,6-biphosphatase 3: 122291778, 122294259.
* 1,4-beta-D-Mannan => D-Mannose. 1,4-beta-D-Mannan + (n-1) H2O <=> n D-Mannose (R01332, EC 3.2.1.78). Catalysed by mannan endo-1,4-beta-mannosidase: 122279568, 122315254, 122302342, 122315842, 122316334, 122304001, 122308171, 122308376, 122275895.
* ADP-mannose => D-Mannose 1-phosphate. ADP-mannose + H2O <=> AMP + D-Mannose 1-phosphate (R02677, EC 3.6.1.21). Catalysed by ADP-sugar diphosphatase: 122281205.
* D-Sorbitol <=> D-Fructose. D-Sorbitol + NAD+ <=> D-Fructose + NADH + H+ (R00875, EC 1.1.1.14). Catalysed by L-iditol 2-dehydrogenase: 122303190, 122303188.
* alpha-D-Glucose <=> D-Fructose (R00878, EC 5.3.1.5). Catalysed by xylose isomerase: 122315293, 122318326.

[Modules complete in this genome]
* Ascorbate biosynthesis, plants, fructose-6P => ascorbate (M00114)
* GDP-L-Fuc biosynthesis, GDP-Man => GDP-L-Fuc (M01016)
* GDP-Man biosynthesis, Man => GDP-Man (M01015)
* GDP-Man biosynthesis, Fru-6P => GDP-Man (M01000)
